Organism: Castellaniella defragrans 65Phen. Proteins placed by automatic annotation (unreviewed entries).

Sub-pathway: CoA from (R)-pantothenate
Step 1 of 5: pantothenate kinase (EC 2.7.1.33). Genes: BN940_02116 (W8WTN9)
  (R)-pantothenate + ATP = (R)-4'-phosphopantothenate + ADP + H(+) [RHEA:16373]
Step 3 of 5: phosphopantothenoylcysteine decarboxylase (EC 4.1.1.36); phosphopantothenate--cysteine ligase (CTP) (EC 6.3.2.5). Genes: coaBC (BN940_11381, W8X9F5)
  N-[(R)-4-phosphopantothenoyl]-L-cysteine + H(+) = (R)-4'-phosphopantetheine + CO2 [RHEA:16793]
  (R)-4'-phosphopantothenate + L-cysteine + CTP = N-[(R)-4-phosphopantothenoyl]-L-cysteine + CMP + diphosphate + H(+) [RHEA:19397]
Step 4 of 5: pantetheine-phosphate adenylyltransferase (EC 2.7.7.3). Genes: coaD (BN940_17156, W8X1P4)
  (R)-4'-phosphopantetheine + ATP + H(+) = 3'-dephospho-CoA + diphosphate [RHEA:19801]
Step 5 of 5: dephospho-CoA kinase (EC 2.7.1.24). Genes: coaE (BN940_03601, W8X8J7)
  3'-dephospho-CoA + ATP = ADP + CoA + H(+) [RHEA:18245]

Pathway: coenzyme A biosynthesis (cofactor biosynthesis) in Castellaniella defragrans 65Phen.
